Organism: Physcomitrium patens
Source: MapMan bin assignment (PLAZA 5.0)

Component (2):
LOC112282417, LOC112282643

Component (2):
Pp3c7_24670, Pp3c7_24683

MapMan bin: RNA biosynthesis > RNA polymerase II-dependent transcription > transcription elongation > SPT6-IWS1 transcription elongation complex
Identifier: 15.3.5.4
Parent bin: RNA biosynthesis > RNA polymerase II-dependent transcription > transcription elongation
Child terms with annotated genes: RNA biosynthesis > RNA polymerase II-dependent transcription > transcription elongation > SPT6-IWS1 transcription elongation complex > component SPT6 (2); RNA biosynthesis > RNA polymerase II-dependent transcription > transcription elongation > SPT6-IWS1 transcription elongation complex > component IWS1 (2)
